# RNA degradation - Andreesenella acetica
KEGG pathway cace03018
Organism: Andreesenella acetica (Prokaryotes > Bacteria > Clostridia > Andreesenella)
Derived from the reference map by orthology, which does not show that the pathway is active here.
Class: Genetic Information Processing > Folding, sorting and degradation

The correct processing, quality control and turnover of cellular RNA molecules are critical to many aspects in the expression of genetic information. In eukaryotes, two major pathways of mRNA decay exist and both pathways are initiated by poly(A) shortening of the mRNA. In the 5' to 3' pathway, this is followed by decapping which then permits the 5' to 3' exonucleolytic degradation of transcripts. In the 3' to 5' pathway, the exosome, a large multisubunit complex, plays a key role. The exosome exists in archaeal cells, too. In bacteria, endoribonuclease E, a key enzyme involved in RNA decay and processing, organizes a protein complex called degradosome. RNase E or R interacts with the phosphate-dependent exoribonuclease polynucleotide phosphorylase, DEAD-box helicases, and additional factors in the RNA-degrading complex.

## Genes
- eno (CACET_c12390): enolase Eno [K01689; EC 4.2.1.11]
- pnpA (CACET_c19790): polyribonucleotide nucleotidyltransferase PnpA [K00962; EC 2.7.7.8]
- rnr (CACET_c12430): ribonuclease R [K12573; EC 3.1.13.1]
- cshA1 (CACET_c11530): DEAD-box ATP-dependent RNA helicase CshA [K05592; EC 5.6.2.7]
- cshA2 (CACET_c23990): DEAD-box ATP-dependent RNA helicase CshA [K05592; EC 5.6.2.7]
- dbpA (CACET_c26300): ATP-dependent RNA helicase DbpA [K05592; EC 5.6.2.7]
- recQ (CACET_c13900): ATP-dependent DNA helicase RecQ [K03654; EC 5.6.2.4]
- rho (CACET_c01920): transcription termination factor Rho [K03628]
- CACET_c19670: ribonuclease Y [K18682; EC 3.1.-.-]
- rnjA (CACET_c18000): ribonuclease J 1 [K12574; EC 3.1.-.-]
- pfkA (CACET_c32330): 6-phosphofructokinase PfkA [K00850; EC 2.7.1.11]
- dnaK (CACET_c23580): chaperone protein DnaK [K04043]
- groEL (CACET_c03570): 60 kDa chaperonin GroEL [K04077; EC 5.6.1.7]
- hfq (CACET_c19360): protein Hfq [K03666]
- ppk (CACET_c02840): polyphosphate kinase Ppk [K00937; EC 2.7.4.1]
